Miro GTPase Cycle

Organism: Xenopus tropicalis
Source: Reactome R-XTR-9715370

Inferred computationally, by protein orthology, from the curated human pathway; names of forms and residue numbers follow that pathway's proteins.

Evidence (PubMed): 23732472, 26707701, 29222186, 24071720, 28610953, 16212495, 29364559, 17035353, 31894645

Parent pathway: Signaling by Rho GTPases, Miro GTPases and RHOBTB3
Sub-pathways:
- RHOT2 GTPase cycle

Members (sub-pathways included) (6): mfn1, mfn2, myo19, rhot2, trak1, trak2